1,6-anhydro-N-acetylmuramate degradation in Thioclava pacifica DSM 10166

Class: Amino-sugar metabolism. Proteins placed by automatic annotation (unreviewed entries).

Member: anhydro-N-acetylmuramic acid kinase (EC 2.7.1.170). Genes: anmK (TP2_02245, A0A074JIR5)
  1,6-anhydro-N-acetyl-beta-muramate + ATP + H2O = N-acetyl-D-muramate 6-phosphate + ADP + H(+) [RHEA:24952]
